# Toluene degradation - Caballeronia sp. SBC2
KEGG pathway caba00623
Organism: Caballeronia sp. SBC2 (Prokaryotes > Bacteria > Betaproteobacteria > Caballeronia)
The steps and any description are KEGG's general ones. This genome's genes are matched to them by orthology.
Class: Metabolism > Xenobiotics biodegradation and metabolism

[Reactions]
  Benzaldehyde => Benzoate. Benzaldehyde + NAD+ + H2O <=> Benzoate + NADH + H+ (R01419, EC 1.2.1.28). Catalysed by benzaldehyde dehydrogenase (NAD): vdh (SBC2_49150).
  3-Hydroxybenzaldehyde => 3-Hydroxybenzoate. 3-Hydroxybenzaldehyde + NAD+ + H2O <=> 3-Hydroxybenzoate + NADH + H+ (R07667, EC 1.2.1.28). Catalysed by benzaldehyde dehydrogenase (NAD): vdh.
  4-Cresol => 4-Hydroxybenzaldehyde. 4-Cresol + 4 Oxidized azurin + H2O <=> 4-Hydroxybenzaldehyde + 4 Reduced azurin + 4 H+ (R02675, EC 1.17.9.1). Catalysed by 4-cresol dehydrogenase (hydroxylating) flavoprotein subunit: pchF (SBC2_59520).
  4-Hydroxybenzaldehyde => 4-Hydroxybenzoate. 4-Hydroxybenzaldehyde + NAD+ + H2O <=> 4-Hydroxybenzoate + NADH + H+ (R01293, EC 1.2.1.28). Catalysed by benzaldehyde dehydrogenase (NAD): vdh.
  4-Methylcatechol => 3-Methyl-cis,cis-hexadienedioate. 4-Methylcatechol + Oxygen <=> 3-Methyl-cis,cis-hexadienedioate (R05299, EC 1.13.11.1). Catalysed by catechol 1,2-dioxygenase: catA2 (SBC2_53990), clcA_2 (SBC2_78300), catA1 (SBC2_79710).
  3-Methyl-cis,cis-hexadienedioate => 4-Methylmuconolactone. 4-Methylmuconolactone <=> 3-Methyl-cis,cis-hexadienedioate (R05300, EC 5.5.1.1). Catalysed by muconate cycloisomerase: catB_1 (SBC2_54000), catB_2 (SBC2_78320), catB_3 (SBC2_79690).
  3-Methyl-cis,cis-hexadienedioate <=> 3-Methylmuconolactone (R09229, EC 5.5.1.1). Catalysed by muconate cycloisomerase: catB_1, catB_2, catB_3.
  3-Chloro-2-methyldienelactone => 3-Chloro-2-methylmaleylacetate. 3-Chloro-2-methyldienelactone + H2O <=> 3-Chloro-2-methylmaleylacetate (R09220, EC 3.1.1.45). Catalysed by carboxymethylenebutenolidase: clcD_1 (SBC2_01200), clcD_2 (SBC2_36410), SBC2_56830, SBC2_81830.
  2-Chloro-5-methyl-cis-dienelactone => 2-Chloro-5-methylmaleylacetate. 2-Chloro-5-methyl-cis-dienelactone + H2O <=> 2-Chloro-5-methylmaleylacetate (R09222, EC 3.1.1.45). Catalysed by carboxymethylenebutenolidase: clcD_1, clcD_2, SBC2_56830, SBC2_81830.
  2-Chloro-5-methylmaleylacetate => 5-Methylmaleylacetate. 2-Chloro-5-methylmaleylacetate + NADH + H+ <=> 5-Methylmaleylacetate + NAD+ + Hydrochloric acid (R09223, EC 1.3.1.32). Catalysed by maleylacetate reductase: tfdF_1 (SBC2_60140), tfdF_2 (SBC2_78330).
  5-Methylmaleylacetate => 2-Methyl-3-oxoadipate. 5-Methylmaleylacetate + NADH + H+ <=> 2-Methyl-3-oxoadipate + NAD+ (R09224, EC 1.3.1.32). Catalysed by maleylacetate reductase: tfdF_1, tfdF_2.
  2,4-Dimethylphenol => 4-Hydroxy-3-methylbenzaldehyde. 2,4-Dimethylphenol + 4 Oxidized azurin + H2O <=> 4-Hydroxy-3-methylbenzaldehyde + 4 Reduced azurin + 4 H+ (R11194, EC 1.17.9.1). Catalysed by 4-cresol dehydrogenase (hydroxylating) flavoprotein subunit: pchF.
